Organism: Zea mays
Source: MapMan bin assignment (PLAZA 5.0)

Genes assigned to this bin (8):
LOC103645759, Zm00001eb356040, LOC103643412, LOC103642198, Zm00001eb283500, LOC100384397, Zm00001eb054750, Zm00001eb432610

MapMan bin: Cell cycle organisation > cytokinesis > phragmoplast disassembly > Katanin ATP-dependent microtubule severing complex > regulatory component
Identifier: 13.4.4.2.2
Parent bin: Cell cycle organisation > cytokinesis > phragmoplast disassembly > Katanin ATP-dependent microtubule severing complex
